Protein homeostasis > proteolysis > metallopeptidase activities > FtsH endopeptidase activities > FtsH mitochondrial protease complexes > FtsH3/10 matrix-AAA protease heterodimers
Malus domestica, MapMan bin assignment (PLAZA 5.0)

Identifier: 19.4.5.8.1.2
Parent bin: Protein homeostasis > proteolysis > metallopeptidase activities > FtsH endopeptidase activities > FtsH mitochondrial protease complexes
Child terms with annotated genes: Protein homeostasis > proteolysis > metallopeptidase activities > FtsH endopeptidase activities > FtsH mitochondrial protease complexes > FtsH3/10 matrix-AAA protease heterodimers > component Fts3/10 (4); Protein homeostasis > proteolysis > metallopeptidase activities > FtsH endopeptidase activities > FtsH mitochondrial protease complexes > FtsH3/10 matrix-AAA protease heterodimers > component prohibitin (2)

Protein homeostasis > proteolysis > metallopeptidase activities > FtsH endopeptidase activities > FtsH mitochondrial protease complexes > FtsH3/10 matrix-AAA protease heterodimers > component Fts3/10 (4):
MD03G1088300 MD03G1088400 MD11G1097400 MD04G1130900

Protein homeostasis > proteolysis > metallopeptidase activities > FtsH endopeptidase activities > FtsH mitochondrial protease complexes > FtsH3/10 matrix-AAA protease heterodimers > component prohibitin (2):
MD09G1016800, MD17G1017200
